Pathway: Glycosaminoglycan biosynthesis - heparan sulfate / heparin - Aricia agestis (brown argus)
KEGG pathway aage00534
Organism: Aricia agestis (brown argus) (Eukaryotes > Animals > Insects > Lepidoptera)
The steps and any description are KEGG's general ones. This genome's genes are matched to them by orthology.
Class: Metabolism > Glycan biosynthesis and metabolism

Heparan sulfate (HS) and heparin (Hep) are glycosaminoglycans with repeating disaccharide units that consist of alternating residues of alpha-D-glucosamine (GlcN) and uronic acid, the latter being either beta-D-glucuronic acid (GlcA) or alpha-L-iduronic acid (IdoA). In these sugar residues, sulfation modification may be performed at various positions. Structural studies show that Hep possesses a higher degree of sulfation than HS. The biosynthesis of HS/Hep occurs with the addition of the first GlcNAc residue by EXTL3 glycosyltransferase after completion of tetrasaccharide linkage region attached to serine residue of a core protein. The chain polymeraization is then catalyzed by EXT1 and EXT2 transferases. As the chain polymerizes, HS/Hep undergoes a series of modification reactions including N-deacetylation, N-sulfation, epimerization, and subsequently O-sulfation. As final products of biosynthesis, HS is present in the form of hepran sulfate proteoglycan (HSPG) whereas Hep exists as a sugar chain without a core protein. The proteoglycan families with HS, as well as CS (chondroitin sulfate), DS (dermatan sulfate), and KS (keratan sulfate), are composed of two main types depending on the subcellular locations: cell membrane and extracellular matrix. HS/Hep has been shown to bind to a variety of molecules, such as growth factors, chemokines, morphogens, and extracellular matrix components.

## Glycosaminoglycan biosynthesis, linkage tetrasaccharide (module M00057, complete in this genome)
(1) [Protein]-L-serine => (Xyl)1 (Ser)1. UDP-D-xylose + [Protein]-L-serine <=> UDP + G00154 (R05925, EC 2.4.2.26). Catalysed by protein xylosyltransferase: oxt (121739252).
(2) (Xyl)1 (Ser)1 => (Gal)1 (Xyl)1 (Ser)1. UDP-D-galactose + G00154 <=> UDP + G00155 (R05926, EC 2.4.1.133). Catalysed by xylosylprotein 4-beta-galactosyltransferase: beta4GalT7 (121737641).
(3) (Gal)1 (Xyl)1 (Ser)1 => (Gal)2 (Xyl)1 (Ser)1. UDP-D-galactose + G00155 <=> UDP + G00156 (R05927, EC 2.4.1.134). Catalysed by galactosylxylosylprotein 3-beta-galactosyltransferase: beta3GalTII (121729765).
(4) (Gal)2 (Xyl)1 (Ser)1 => (Gal)2 (GlcA)1 (Xyl)1 (Ser)1. UDP-D-glucuronate + G00156 <=> UDP + G00157 (R05928, EC 2.4.1.135). Catalysed by galactosylgalactosylxylosylprotein 3-beta-glucuronosyltransferase 3: GlcAT-I (121734848).

## Glycosaminoglycan biosynthesis, heparan sulfate backbone (module M00059, complete in this genome)
(1) (Gal)2 (GlcA)1 (Xyl)1 (Ser)1 => (Gal)2 (GlcA)1 (GlcNAc)1 (Xyl)1 (Ser)1. UDP-N-acetyl-D-glucosamine + G00157 <=> UDP + G00162 (R05930, EC 2.4.1.223). Catalysed by alpha-1,4-N-acetylglucosaminyltransferase EXTL3: botv (121729316).
(2) (Gal)2 (GlcA)1 (GlcNAc)1 (Xyl)1 (Ser)1 => (Gal)2 (GlcA)2 (GlcNAc)1 (Xyl)1 (Ser)1. UDP-D-glucuronate + G00162 <=> UDP + G00163 (R05935, EC 2.4.1.225). Catalysed by glucuronyl/N-acetylglucosaminyl transferase EXT1: ttv (121730210); glucuronyl/N-acetylglucosaminyl transferase EXT2: sotv (121733524).
(3) (Gal)2 (GlcA)2 (GlcNAc)1 (Xyl)1 (Ser)1 => (Gal)2 (GlcA)2 (GlcNAc)2 (Xyl)1 (Ser)1. UDP-N-acetyl-D-glucosamine + G00163 <=> UDP + G00164 (R05936, EC 2.4.1.224). Catalysed by alpha-1,4-N-acetylglucosaminyltransferase EXTL3: botv.

## Further reactions
  G00164 + UDP-D-glucuronate <=> G00165 + UDP (R10138, EC 2.4.1.225). Catalysed by glucuronyl/N-acetylglucosaminyl transferase EXT1: ttv; glucuronyl/N-acetylglucosaminyl transferase EXT2: sotv.
  G00165 + UDP-N-acetyl-D-glucosamine <=> G13062 + UDP (R10139, EC 2.4.1.224). Catalysed by glucuronyl/N-acetylglucosaminyl transferase EXT1: ttv; glucuronyl/N-acetylglucosaminyl transferase EXT2: sotv.

## Other genes on the map
  sfl (121731427): bifunctional heparan sulfate N-deacetylase/N-sulfotransferase [K02577; EC 3.5.1.-, 2.8.2.8]
  Hsepi (121731942): D-glucuronyl C5-epimerase isoform X1 [K01793; EC 5.1.3.17]
  Hs2st (121725605): heparin sulfate O-sulfotransferase [K02513; EC 2.8.2.-]
  Hs6st (121729857): heparan-sulfate 6-O-sulfotransferase 2 [K02514; EC 2.8.2.-]
  Hs3st-B (121732271): heparan sulfate glucosamine 3-O-sulfotransferase 3B1 isoform X1 [K07809; EC 2.8.2.30]
  Hs3st-A (121731930): heparan sulfate glucosamine 3-O-sulfotransferase 1 [K08104; EC 2.8.2.23]

## Modules complete in this genome
  Glycosaminoglycan biosynthesis, linkage tetrasaccharide (M00057)
  Glycosaminoglycan biosynthesis, heparan sulfate backbone (M00059)
